Pathway: Folate biosynthesis - Thermus aquaticus
KEGG pathway taq00790
Organism: Thermus aquaticus (Prokaryotes > Bacteria > Deinococcota > Thermus)
Genes are placed on KEGG's reference pathway by orthology. The organism may not use every step.
Class: Metabolism > Metabolism of cofactors and vitamins

Molybdenum cofactor biosynthesis, GTP => molybdenum cofactor (module M00880, complete in this genome):
Step 1: GTP => (8S)-3',8-Cyclo-7,8-dihydroguanosine 5'-triphosphate. GTP + S-Adenosyl-L-methionine + Reduced acceptor <=> (8S)-3',8-Cyclo-7,8-dihydroguanosine 5'-triphosphate + 5'-Deoxyadenosine + L-Methionine + Acceptor (R09394, EC 4.1.99.22). Catalysed by GTP 3',8-cyclase: TO73_0363.
Step 2: (8S)-3',8-Cyclo-7,8-dihydroguanosine 5'-triphosphate => Precursor Z. (8S)-3',8-Cyclo-7,8-dihydroguanosine 5'-triphosphate + H2O <=> Precursor Z + Diphosphate (R11372, EC 4.6.1.17). Catalysed by cyclic pyranopterin monophosphate synthase: TO73_2164.
Step 3: Precursor Z => Molybdopterin. Precursor Z + 2 Thiocarboxy-[sulfur-carrier protein] <=> Molybdopterin + 2 Sulfur-carrier protein (R09395, EC 2.8.1.12). Catalysed by MoaE-MoaD fusion protein: TO73_2348.
Step 4: Molybdopterin => Adenylated molybdopterin. ATP + Molybdopterin <=> Diphosphate + Adenylated molybdopterin (R09726, EC 2.7.7.75). Catalysed by molybdopterin adenylyltransferase: TO73_2190.
Step 5: Adenylated molybdopterin => Molybdoenzyme molybdenum cofactor. Adenylated molybdopterin + Molybdate <=> Molybdoenzyme molybdenum cofactor + AMP + H2O (R09735, EC 2.10.1.1). Catalysed by molybdopterin molybdotransferase: TO73_1898.

Tetrahydrofolate biosynthesis, GTP => THF (module M00126, partly present):
Step 1: GTP => Formamidopyrimidine nucleoside triphosphate. GTP + H2O <=> Formamidopyrimidine nucleoside triphosphate (R00428, EC 3.5.4.16). Catalysed by GTP cyclohydrolase IA: TO73_2288.
Step 2: Formamidopyrimidine nucleoside triphosphate => 2,5-Diaminopyrimidine nucleoside triphosphate. Formamidopyrimidine nucleoside triphosphate + H2O <=> 2,5-Diaminopyrimidine nucleoside triphosphate + Formate (R05046, EC 3.5.4.16). Catalysed by GTP cyclohydrolase IA: TO73_2288.
Step 3: 2,5-Diaminopyrimidine nucleoside triphosphate <=> 2,5-Diamino-6-(5'-triphosphoryl-3',4'-trihydroxy-2'-oxopentyl)-amino-4-oxopyrimidine (R05048, EC 3.5.4.16). Catalysed by GTP cyclohydrolase IA: TO73_2288.
Step 4: 2,5-Diamino-6-(5'-triphosphoryl-3',4'-trihydroxy-2'-oxopentyl)-amino-4-oxopyrimidine => 7,8-Dihydroneopterin 3'-triphosphate. 7,8-Dihydroneopterin 3'-triphosphate + H2O <=> 2,5-Diamino-6-(5'-triphosphoryl-3',4'-trihydroxy-2'-oxopentyl)-amino-4-oxopyrimidine (R04639, EC 3.5.4.16). Catalysed by GTP cyclohydrolase IA: TO73_2288.
Step 5: 7,8-Dihydroneopterin 3'-triphosphate => Dihydroneopterin phosphate. Reaction R04638. No gene is listed for this step.
Step 6: Dihydroneopterin phosphate => 7,8-Dihydroneopterin. Reaction R04621. No gene is listed for this step.
- Alternative to steps 5-6: 7,8-Dihydroneopterin 3'-triphosphate => 7,8-Dihydroneopterin. 7,8-Dihydroneopterin 3'-triphosphate + 3 H2O <=> 7,8-Dihydroneopterin + 3 Orthophosphate (R04620, EC 3.1.3.1). Catalysed by alkaline phosphatase: TO73_0950.
Step 7: 7,8-Dihydroneopterin => 6-(Hydroxymethyl)-7,8-dihydropterin. 7,8-Dihydroneopterin <=> Glycolaldehyde + 6-(Hydroxymethyl)-7,8-dihydropterin (R03504, EC 4.1.2.25). Catalysed by 7,8-dihydroneopterin aldolase/epimerase/oxygenase: TO73_2173.
Step 8: 6-(Hydroxymethyl)-7,8-dihydropterin => 6-Hydroxymethyl-7,8-dihydropterin diphosphate. ATP + 6-(Hydroxymethyl)-7,8-dihydropterin <=> AMP + 6-Hydroxymethyl-7,8-dihydropterin diphosphate (R03503, EC 2.7.6.3). Catalysed by 2-amino-4-hydroxy-6-hydroxymethyldihydropteridine diphosphokinase: TO73_0265.
Step 9: From the product of step 7: 6-(Hydroxymethyl)-7,8-dihydropterin => Dihydropteroate. 6-(Hydroxymethyl)-7,8-dihydropterin + 4-Aminobenzoate <=> Dihydropteroate + H2O (R03066, EC 2.5.1.15). Catalysed by dihydropteroate synthase: TO73_2174.
Step 10: From the product of step 8: 6-Hydroxymethyl-7,8-dihydropterin diphosphate => Dihydropteroate. 6-Hydroxymethyl-7,8-dihydropterin diphosphate + 4-Aminobenzoate <=> Diphosphate + Dihydropteroate (R03067, EC 2.5.1.15). Catalysed by dihydropteroate synthase: TO73_2174.
Step 11: Dihydropteroate => Dihydrofolate. ATP + Dihydropteroate + L-Glutamate <=> ADP + Orthophosphate + Dihydrofolate (R02237, EC 6.3.2.12, 6.3.2.17). Catalysed by dihydrofolate synthase / folylpolyglutamate synthase: TO73_0594, TO73_2197.
Step 12: Dihydrofolate <=> Tetrahydrofolate. Reaction R00936 or R00939. No gene is listed for this step.

Further reactions:
- GTP => 2,5-Diamino-6-(5-phospho-D-ribosylamino)pyrimidin-4(3H)-one. GTP + 4 H2O <=> Formate + 2,5-Diamino-6-(5-phospho-D-ribosylamino)pyrimidin-4(3H)-one + 2 Orthophosphate (R00425, EC 3.5.4.25). Catalysed by 3,4-dihydroxy 2-butanone 4-phosphate synthase / GTP cyclohydrolase II: TO73_0695.
- 7,8-Dihydroneopterin => 7,8-Dihydroxanthopterin. 7,8-Dihydroneopterin + Oxygen <=> 7,8-Dihydroxanthopterin + Formate + Glycolaldehyde (R11037, EC 1.13.11.81). Catalysed by 7,8-dihydroneopterin aldolase/epimerase/oxygenase: TO73_2173.
- 7,8-Dihydroneopterin <=> 7,8-Dihydromonapterin (R11073, EC 5.1.99.8). Catalysed by 7,8-dihydroneopterin aldolase/epimerase/oxygenase: TO73_2173.
- Tetrahydrofolate <=> THF-L-glutamate. ATP + Tetrahydrofolate + L-Glutamate <=> ADP + Orthophosphate + THF-L-glutamate (R00942, EC 6.3.2.17). Catalysed by dihydrofolate synthase / folylpolyglutamate synthase: TO73_0594, TO73_2197.
- 4a-Hydroxytetrahydrobiopterin => Dihydrobiopterin. 4a-Hydroxytetrahydrobiopterin <=> Dihydrobiopterin + H2O (R04734, EC 4.2.1.96). Catalysed by 4a-hydroxytetrahydrobiopterin dehydratase: TO73_0333.
- Molybdoenzyme molybdenum cofactor => Guanylyl molybdenum cofactor. Molybdoenzyme molybdenum cofactor + GTP <=> Guanylyl molybdenum cofactor + Diphosphate (R11581, EC 2.7.7.77). Catalysed by molybdenum cofactor guanylyltransferase: TO73_1497.
- THF-polyglutamate <=> THF-polyglutamate. ATP + THF-polyglutamate(n) + L-Glutamate <=> ADP + Orthophosphate + THF-polyglutamate(n+1) (R04241, EC 6.3.2.17). Catalysed by dihydrofolate synthase / folylpolyglutamate synthase: TO73_0594, TO73_2197.

Compounds on the reference map, across all species:
GTP; Tetrahydrofolate; 5-Phospho-alpha-D-ribose 1-diphosphate; 4-Hydroxybenzoate; Chorismate; Glycolaldehyde; Dihydrobiopterin; Tetrahydrobiopterin; Dihydrofolate; Folate; 4-Aminobenzoate; Sepiapterin; Dihydropteroate; 5,6,7,8-Tetrahydromethanopterin; 6-(Hydroxymethyl)-7,8-dihydropterin; 2,5-Diamino-6-(5-phospho-D-ribosylamino)pyrimidin-4(3H)-one; Pyrimidodiazepine; 7,8-Dihydrobiopterin; THF-polyglutamate; 6-Pyruvoyltetrahydropterin; 6-Lactoyl-5,6,7,8-tetrahydropterin; 6-Hydroxymethyl-7,8-dihydropterin diphosphate; 7,8-Dihydroneopterin; 7,8-Dihydroneopterin 3'-triphosphate; Formamidopyrimidine nucleoside triphosphate; 2,5-Diaminopyrimidine nucleoside triphosphate; Molybdopterin; Dihydroneopterin phosphate; Neopterin; 7,8-Dihydromethanopterin; 2,5-Diamino-6-(5'-triphosphoryl-3',4'-trihydroxy-2'-oxopentyl)-amino-4-oxopyrimidine; Biopterin; THF-L-glutamate; 4-Amino-4-deoxychorismate; 4a-Hydroxytetrahydrobiopterin; 7-Cyano-7-carbaguanine; 7-Aminomethyl-7-carbaguanine; Molybdoenzyme molybdenum cofactor; Precursor Z; Tetrahydrosarcinapterin; Adenylated molybdopterin; Guanylyl molybdenum cofactor; 6-Carboxy-5,6,7,8-tetrahydropterin; 7-Carboxy-7-carbaguanine; L-threo-Tetrahydrobiopterin; 4-(beta-D-Ribofuranosyl)aniline 5'-phosphate; N-[(7,8-Dihydropterin-6-yl)methyl]-4-(beta-D-ribofuranosyl)aniline 5'-phosphate; 7,8-Dihydroneopterin 2'-phosphate; 7,8-Dihydroneopterin 2',3'-cyclic phosphate; 5,6,7,8-Tetrahydromonapterin; 7,8-Dihydromonapterin; 7,8-Dihydroxanthopterin; 7,8-Dihydromonapterin 3'-triphosphate; 4-(beta-D-Ribofuranosyl)phenol 5'-phosphate; (8S)-3',8-Cyclo-7,8-dihydroguanosine 5'-triphosphate; Cytidylyl molybdenum cofactor; Thio-molybdenum cofactor; 6-(1'-Hydroxy-2'-oxopropyl)-tetrahydropterin

Modules complete in this genome:
- Molybdenum cofactor biosynthesis, GTP => molybdenum cofactor (M00880)

Related pathways:
- Purine metabolism; Benzoate degradation; Phenylalanine, tyrosine and tryptophan biosynthesis; One carbon pool by folate; Methane metabolism
